Lipopolysaccharide biosynthesis in Skermanella aerolata

Class: Bacterial outer membrane biogenesis. Proteins placed by automatic annotation (unreviewed entries).

Member: 3-deoxy-8-phosphooctulonate synthase (EC 2.5.1.55). Genes: kdsA (SAE02_52040, A0A512DX79)
  D-arabinose 5-phosphate + phosphoenolpyruvate + H2O = 3-deoxy-alpha-D-manno-2-octulosonate-8-phosphate + phosphate [RHEA:14053]
